Pentose phosphate pathway in Ziziphus jujuba

Class: Carbohydrate degradation. Proteins placed by automatic annotation (unreviewed entries).

Sub-pathway: D-ribose 5-phosphate from D-ribulose 5-phosphate (non-oxidative stage)
Step 1 of 1: ribose-5-phosphate isomerase (EC 5.3.1.6). Genes: LOC107412211 (A0A6P3ZAS1), LOC107433843 (A0A6P4AXI1), LOC107429360 (A0A6P4B155)
  aldehydo-D-ribose 5-phosphate = D-ribulose 5-phosphate [RHEA:14657]

Sub-pathway: D-glyceraldehyde 3-phosphate and beta-D-fructose 6-phosphate from D-ribose 5-phosphate and D-xylulose 5-phosphate (non-oxidative stage)
Step 2 of 3: transaldolase (EC 2.2.1.2). Genes: LOC107429684 (A0A6P4AFW0)
  D-sedoheptulose 7-phosphate + D-glyceraldehyde 3-phosphate = D-erythrose 4-phosphate + beta-D-fructose 6-phosphate [RHEA:17053]

Sub-pathway: D-ribulose 5-phosphate from D-glucose 6-phosphate (oxidative stage)
Step 1 of 3: glucose-6-phosphate dehydrogenase (NADP(+)) (EC 1.1.1.49); glucose-6-phosphate dehydrogenase [NAD(P)(+)] (EC 1.1.1.363). Genes: LOC107411652 (A0A6P3Z9M7), LOC107429733 (A0A6P4ALH1), LOC107433907 (A0A6P4AUH1)
  D-glucose 6-phosphate + NADP(+) = 6-phospho-D-glucono-1,5-lactone + NADPH + H(+) [RHEA:15841]
Step 2 of 3: 6-phosphogluconolactonase (EC 3.1.1.31). Genes: LOC107415001 (A0A6P3ZTE0), LOC107429034 (A0A6P6GJM4)
  6-phospho-D-glucono-1,5-lactone + H2O = 6-phospho-D-gluconate + H(+) [RHEA:12556]
Step 3 of 3: phosphogluconate dehydrogenase (NADP(+)-dependent, decarboxylating) (EC 1.1.1.44). Genes: LOC107429152 (A0A6P4AHT8)
  6-phospho-D-gluconate + NADP(+) = D-ribulose 5-phosphate + CO2 + NADPH [RHEA:10116]

Not placed at a step:
Other members. Genes: LOC107430300 (A0A6P4AH74)
